Protein pupylation in Streptomyces antnestii

Class: Protein modification. Proteins placed by automatic annotation (unreviewed entries).

Other members. Genes: pafA (EOT10_13480, A0A3S2Z0V5)
